Purine metabolism - Methylotenera mobilis
KEGG pathway mmb00230
Organism: Methylotenera mobilis (Prokaryotes > Bacteria > Betaproteobacteria > Methylotenera)
Genes are placed on KEGG's reference pathway by orthology. The organism may not use every step.
Class: Metabolism > Nucleotide metabolism

De novo purine biosynthesis, PRPP + glutamine => IMP (module M00048, complete in this genome)
1. 5-Phospho-alpha-D-ribose 1-diphosphate + L-Glutamine => 5-Phosphoribosylamine. 5-Phosphoribosylamine + Diphosphate + L-Glutamate <=> L-Glutamine + 5-Phospho-alpha-D-ribose 1-diphosphate + H2O (R01072, EC 2.4.2.14). Catalysed by amidophosphoribosyltransferase: Mmol_0986.
2. 5-Phosphoribosylamine => 5'-Phosphoribosylglycinamide. ATP + 5-Phosphoribosylamine + Glycine <=> ADP + Orthophosphate + 5'-Phosphoribosylglycinamide (R04144, EC 6.3.4.13). Catalysed by phosphoribosylamine---glycine ligase: Mmol_0402.
3. 5'-Phosphoribosylglycinamide => 5'-Phosphoribosyl-N-formylglycinamide. Formate + ATP + 5'-Phosphoribosylglycinamide <=> ADP + Orthophosphate + 5'-Phosphoribosyl-N-formylglycinamide (R06974, EC 6.3.1.21). Catalysed by phosphoribosylglycinamide formyltransferase 2: Mmol_1281.
4. 5'-Phosphoribosyl-N-formylglycinamide => 2-(Formamido)-N1-(5'-phosphoribosyl)acetamidine. ATP + 5'-Phosphoribosyl-N-formylglycinamide + L-Glutamine + H2O <=> ADP + Orthophosphate + 2-(Formamido)-N1-(5'-phosphoribosyl)acetamidine + L-Glutamate (R04463, EC 6.3.5.3). Catalysed by phosphoribosylformylglycinamidine synthase: Mmol_0667.
5. 2-(Formamido)-N1-(5'-phosphoribosyl)acetamidine => Aminoimidazole ribotide. ATP + 2-(Formamido)-N1-(5'-phosphoribosyl)acetamidine <=> ADP + Orthophosphate + Aminoimidazole ribotide (R04208, EC 6.3.3.1). Catalysed by phosphoribosylformylglycinamidine cyclo-ligase: Mmol_2222.
6. Aminoimidazole ribotide => 5-Carboxyamino-1-(5-phospho-D-ribosyl)imidazole. ATP + Aminoimidazole ribotide + HCO3- <=> ADP + Orthophosphate + 5-Carboxyamino-1-(5-phospho-D-ribosyl)imidazole (R07404, EC 6.3.4.18). Catalysed by 5-(carboxyamino)imidazole ribonucleotide synthase: Mmol_0526.
7. 5-Carboxyamino-1-(5-phospho-D-ribosyl)imidazole <=> 1-(5-Phospho-D-ribosyl)-5-amino-4-imidazolecarboxylate (R07405, EC 5.4.99.18). Catalysed by 5-(carboxyamino)imidazole ribonucleotide mutase: Mmol_0525.
8. 1-(5-Phospho-D-ribosyl)-5-amino-4-imidazolecarboxylate <=> 1-(5'-Phosphoribosyl)-5-amino-4-(N-succinocarboxamide)-imidazole. ATP + 1-(5-Phospho-D-ribosyl)-5-amino-4-imidazolecarboxylate + L-Aspartate <=> ADP + Orthophosphate + 1-(5'-Phosphoribosyl)-5-amino-4-(N-succinocarboxamide)-imidazole (R04591, EC 6.3.2.6). Catalysed by phosphoribosylaminoimidazole-succinocarboxamide synthase: Mmol_1976.
9. 1-(5'-Phosphoribosyl)-5-amino-4-(N-succinocarboxamide)-imidazole <=> 1-(5'-Phosphoribosyl)-5-amino-4-imidazolecarboxamide. 1-(5'-Phosphoribosyl)-5-amino-4-(N-succinocarboxamide)-imidazole <=> Fumarate + 1-(5'-Phosphoribosyl)-5-amino-4-imidazolecarboxamide (R04559, EC 4.3.2.2). Catalysed by adenylosuccinate lyase: Mmol_0745.
10. 1-(5'-Phosphoribosyl)-5-amino-4-imidazolecarboxamide => 1-(5'-Phosphoribosyl)-5-formamido-4-imidazolecarboxamide. 10-Formyltetrahydrofolate + 1-(5'-Phosphoribosyl)-5-amino-4-imidazolecarboxamide <=> Tetrahydrofolate + 1-(5'-Phosphoribosyl)-5-formamido-4-imidazolecarboxamide (R04560, EC 2.1.2.3). Catalysed by phosphoribosylaminoimidazolecarboxamide formyltransferase / IMP cyclohydrolase: Mmol_0403.
11. 1-(5'-Phosphoribosyl)-5-formamido-4-imidazolecarboxamide <=> IMP. IMP + H2O <=> 1-(5'-Phosphoribosyl)-5-formamido-4-imidazolecarboxamide (R01127, EC 3.5.4.10). Catalysed by phosphoribosylaminoimidazolecarboxamide formyltransferase / IMP cyclohydrolase: Mmol_0403.

Guanine ribonucleotide biosynthesis, IMP => GDP,GTP (module M00050, complete in this genome)
1. IMP => Xanthosine 5'-phosphate. IMP + NAD+ + H2O <=> Xanthosine 5'-phosphate + NADH + H+ (R01130, EC 1.1.1.205). Catalysed by IMP dehydrogenase: Mmol_0959.
2. Xanthosine 5'-phosphate => GMP. ATP + Xanthosine 5'-phosphate + Ammonia <=> AMP + Diphosphate + GMP (R01230, EC 6.3.5.2). Catalysed by GMP synthase (glutamine-hydrolysing): Mmol_0958. Alternatively: ATP + Xanthosine 5'-phosphate + L-Glutamine + H2O <=> AMP + Diphosphate + GMP + L-Glutamate (R01231, EC 6.3.5.2). Catalysed by GMP synthase (glutamine-hydrolysing): Mmol_0958.
3. GMP <=> GDP. ATP + GMP <=> ADP + GDP (R00332, EC 2.7.4.8). Catalysed by guanylate kinase: Mmol_0183.
4. GDP <=> GTP. ATP + GDP <=> ADP + GTP (R00330, EC 2.7.4.6). Catalysed by nucleoside-diphosphate kinase: Mmol_0863.

Adenine ribonucleotide biosynthesis, IMP => ADP,ATP (module M00049, complete in this genome)
1. IMP => N6-(1,2-Dicarboxyethyl)-AMP. GTP + IMP + L-Aspartate <=> GDP + Orthophosphate + N6-(1,2-Dicarboxyethyl)-AMP (R01135, EC 6.3.4.4). Catalysed by adenylosuccinate synthase: Mmol_0895.
2. N6-(1,2-Dicarboxyethyl)-AMP => AMP. N6-(1,2-Dicarboxyethyl)-AMP <=> Fumarate + AMP (R01083, EC 4.3.2.2). Catalysed by adenylosuccinate lyase: Mmol_0745.
3. AMP <=> ADP. ATP + AMP <=> 2 ADP (R00127, EC 2.7.4.3). Catalysed by adenylate kinase: Mmol_0583.
4. ADP <=> ATP. ATP + NDP <=> ADP + Nucleoside triphosphate (R00331, EC 2.7.4.6). Catalysed by nucleoside-diphosphate kinase: Mmol_0863.

Deoxyribonucleotide biosynthesis, ADP/GDP/CDP/UDP => dATP/dGTP/dCTP/dUTP (module M00053, complete in this genome)
1. ADP => dADP. dADP + Thioredoxin disulfide + H2O <=> Thioredoxin + ADP (R02017, EC 1.17.4.1). Catalysed by ribonucleoside-diphosphate reductase alpha chain: Mmol_0049, Mmol_1920; ribonucleoside-diphosphate reductase beta chain: Mmol_1921.
2. dADP <=> dATP. ATP + dADP <=> ADP + dATP (R01137, EC 2.7.4.6). Catalysed by nucleoside-diphosphate kinase: Mmol_0863.
3. New starting compound: GDP => dGDP. dGDP + Thioredoxin disulfide + H2O <=> GDP + Thioredoxin (R02019, EC 1.17.4.1). Catalysed by ribonucleoside-diphosphate reductase alpha chain: Mmol_0049, Mmol_1920; ribonucleoside-diphosphate reductase beta chain: Mmol_1921.
4. dGDP <=> dGTP. ATP + dGDP <=> ADP + dGTP (R01857, EC 2.7.4.6). Catalysed by nucleoside-diphosphate kinase: Mmol_0863.
5. New starting compound: CDP => dCDP. dCDP + Thioredoxin disulfide + H2O <=> Thioredoxin + CDP (R02024, EC 1.17.4.1). Catalysed by ribonucleoside-diphosphate reductase alpha chain: Mmol_0049, Mmol_1920; ribonucleoside-diphosphate reductase beta chain: Mmol_1921.
6. dCDP => dCTP. ATP + dCDP <=> ADP + dCTP (R02326, EC 2.7.4.6). Catalysed by nucleoside-diphosphate kinase: Mmol_0863.
7. New starting compound: UDP => dUDP. dUDP + Thioredoxin disulfide + H2O <=> Thioredoxin + UDP (R02018, EC 1.17.4.1). Catalysed by ribonucleoside-diphosphate reductase alpha chain: Mmol_0049, Mmol_1920; ribonucleoside-diphosphate reductase beta chain: Mmol_1921.
8. dUDP => dUTP. ATP + dUDP <=> ADP + dUTP (R02331, EC 2.7.4.6). Catalysed by nucleoside-diphosphate kinase: Mmol_0863.

Adenine ribonucleotide degradation, AMP => Urate (module M00958, partly present)
1. AMP => IMP. Reaction R00181. No gene is listed for this step.
2. IMP => Inosine. IMP + H2O <=> Inosine + Orthophosphate (R01126, EC 3.1.3.5). Catalysed by 5'/3'-nucleotidase: Mmol_0739.
3. From the substrate of step 1: AMP => Adenosine. AMP + H2O <=> Adenosine + Orthophosphate (R00183, EC 3.1.3.5). Catalysed by 5'/3'-nucleotidase: Mmol_0739.
4. Adenosine => Inosine. Adenosine + H2O <=> Inosine + Ammonia (R01560, EC 3.5.4.4). Catalysed by purine-nucleoside/S-methyl-5'-thioadenosine phosphorylase / adenosine deaminase: Mmol_0879.
5. Inosine <=> Hypoxanthine. Inosine + Orthophosphate <=> Hypoxanthine + alpha-D-Ribose 1-phosphate (R01863, EC 2.4.2.1). Catalysed by purine-nucleoside/S-methyl-5'-thioadenosine phosphorylase / adenosine deaminase: Mmol_0879; purine/pyrimidine-nucleoside phosphorylase: Mmol_0969.
6. Hypoxanthine => Xanthine. Reaction R01768 or R01769. No gene is listed for this step.
7. Xanthine => Urate. Reaction R02103 or R02107. No gene is listed for this step.

Guanine ribonucleotide degradation, GMP => Urate (module M00959, partly present)
1. GMP => Guanosine. GMP + H2O <=> Guanosine + Orthophosphate (R01227, EC 3.1.3.5). Catalysed by 5'/3'-nucleotidase: Mmol_0739.
2. Guanosine <=> Guanine. Guanosine + Orthophosphate <=> Guanine + alpha-D-Ribose 1-phosphate (R02147, EC 2.4.2.1). Catalysed by purine-nucleoside/S-methyl-5'-thioadenosine phosphorylase / adenosine deaminase: Mmol_0879; purine/pyrimidine-nucleoside phosphorylase: Mmol_0969.
3. Guanine => Xanthine. Reaction R01676. No gene is listed for this step.
4. Xanthine => Urate. Reaction R02103 or R02107. No gene is listed for this step.

Further reactions
- D-Ribose 5-phosphate => 5-Phospho-alpha-D-ribose 1-diphosphate. ATP + D-Ribose 5-phosphate <=> AMP + 5-Phospho-alpha-D-ribose 1-diphosphate (R01049, EC 2.7.6.1). Catalysed by ribose-phosphate pyrophosphokinase: Mmol_1830.
- 1-(5'-Phosphoribosyl)-5-amino-4-imidazolecarboxamide <=> 5-Amino-4-imidazolecarboxyamide. 1-(5'-Phosphoribosyl)-5-amino-4-imidazolecarboxamide + Diphosphate <=> 5-Amino-4-imidazolecarboxyamide + 5-Phospho-alpha-D-ribose 1-diphosphate (R04378, EC 2.4.2.7). Catalysed by adenine phosphoribosyltransferase: Mmol_2120.
- Hypoxanthine => IMP. IMP + Diphosphate <=> Hypoxanthine + 5-Phospho-alpha-D-ribose 1-diphosphate (R01132, EC 2.4.2.8). Catalysed by hypoxanthine phosphoribosyltransferase: Mmol_1040.
- dAMP <=> dADP. ATP + dAMP <=> ADP + dADP (R01547, EC 2.7.4.3). Catalysed by adenylate kinase: Mmol_0583.
- dAMP <=> Deoxyadenosine. dAMP + H2O <=> Deoxyadenosine + Orthophosphate (R02088, EC 3.1.3.5). Catalysed by 5'/3'-nucleotidase: Mmol_0739.
- AMP <=> Adenine. AMP + Diphosphate <=> Adenine + 5-Phospho-alpha-D-ribose 1-diphosphate (R00190, EC 2.4.2.7). Catalysed by adenine phosphoribosyltransferase: Mmol_2120.
- Adenosine <=> AMP. ATP + Adenosine <=> ADP + AMP (R00185, EC 2.7.1.20). Catalysed by adenosine kinase: Mmol_0491.
- Adenosine <=> Adenine. Adenosine + Orthophosphate <=> Adenine + alpha-D-Ribose 1-phosphate (R01561, EC 2.4.2.1). Catalysed by purine-nucleoside/S-methyl-5'-thioadenosine phosphorylase / adenosine deaminase: Mmol_0879; purine/pyrimidine-nucleoside phosphorylase: Mmol_0969.
- Xanthine => Xanthosine 5'-phosphate. Xanthosine 5'-phosphate + Diphosphate <=> Xanthine + 5-Phospho-alpha-D-ribose 1-diphosphate (R02142, EC 2.4.2.8). Catalysed by hypoxanthine phosphoribosyltransferase: Mmol_1040.
- Xanthosine 5'-phosphate => Xanthosine. Xanthosine 5'-phosphate + H2O <=> Xanthosine + Orthophosphate (R02719, EC 3.1.3.5). Catalysed by 5'/3'-nucleotidase: Mmol_0739.
- Xanthosine <=> Xanthine. Xanthosine + Orthophosphate <=> Xanthine + alpha-D-Ribose 1-phosphate (R02297, EC 2.4.2.1). Catalysed by purine/pyrimidine-nucleoside phosphorylase: Mmol_0969.
- P1,P4-Bis(5'-adenosyl)tetraphosphate => ADP. P1,P4-Bis(5'-adenosyl)tetraphosphate + H2O <=> 2 ADP (R00125, EC 3.6.1.41). Catalysed by bis(5'-nucleosyl)-tetraphosphatase (symmetrical): Mmol_0487.
- ATP => 3',5'-Cyclic AMP. ATP <=> 3',5'-Cyclic AMP + Diphosphate (R00089, EC 4.6.1.1). Catalysed by adenylate cyclase: Mmol_0792, Mmol_1016, Mmol_2327.
- Guanine => GMP. GMP + Diphosphate <=> Guanine + 5-Phospho-alpha-D-ribose 1-diphosphate (R01229, EC 2.4.2.8). Catalysed by hypoxanthine phosphoribosyltransferase: Mmol_1040.
- dGTP => dGMP. dGTP + H2O <=> dGMP + Diphosphate (R01855, EC 3.6.1.-). Catalysed by XTP/dITP diphosphohydrolase: Mmol_0173.
- dGMP <=> Deoxyguanosine. dGMP + H2O <=> Deoxyguanosine + Orthophosphate (R01968, EC 3.1.3.5). Catalysed by 5'/3'-nucleotidase: Mmol_0739.
- dGMP <=> dGDP. ATP + dGMP <=> ADP + dGDP (R02090, EC 2.7.4.8). Catalysed by guanylate kinase: Mmol_0183.
- N6-Succino-2-amino-2'-deoxyadenylate => dZMP. N6-Succino-2-amino-2'-deoxyadenylate <=> dZMP + Fumarate (R12851, EC 4.3.2.2). Catalysed by adenylosuccinate lyase: Mmol_0745.
- dZMP => dZDP. dZMP + ATP <=> dZDP + ADP (R12852, EC 2.7.4.8). Catalysed by guanylate kinase: Mmol_0183.
- dZDP => dZTP. dZDP + ATP <=> dZTP + ADP (R12853, EC 2.7.4.6). Catalysed by nucleoside-diphosphate kinase: Mmol_0863.
- dGTP => Deoxyguanosine. dGTP + H2O <=> Deoxyguanosine + Triphosphate (R01856, EC 3.1.5.1). Catalysed by dGTPase: Mmol_2144.
- GTP => Guanosine 3'-diphosphate 5'-triphosphate. ATP + GTP <=> AMP + Guanosine 3'-diphosphate 5'-triphosphate (R00429, EC 2.7.6.5). Catalysed by GTP pyrophosphokinase: Mmol_0120; GTP diphosphokinase / guanosine-3',5'-bis(diphosphate) 3'-diphosphatase: Mmol_0185.
- Guanosine 3'-diphosphate 5'-triphosphate <=> Guanosine 3',5'-bis(diphosphate). Guanosine 3'-diphosphate 5'-triphosphate + H2O <=> Guanosine 3',5'-bis(diphosphate) + Orthophosphate (R03409, EC 3.6.1.11, 3.6.1.40). Catalysed by exopolyphosphatase / guanosine-5'-triphosphate,3'-diphosphate pyrophosphatase: Mmol_1620.
- Guanosine 3',5'-bis(diphosphate) <=> GDP. Guanosine 3',5'-bis(diphosphate) + H2O <=> GDP + Diphosphate (R00336, EC 3.1.7.2). Catalysed by GTP diphosphokinase / guanosine-3',5'-bis(diphosphate) 3'-diphosphatase: Mmol_0185.
- GTP => 3',5'-Cyclic GMP. GTP <=> 3',5'-Cyclic GMP + Diphosphate (R00434, EC 4.6.1.1). Catalysed by adenylate cyclase: Mmol_0792, Mmol_1016, Mmol_2327.
- IDP <=> ITP. ATP + IDP <=> ADP + ITP (R00722, EC 2.7.4.6). Catalysed by nucleoside-diphosphate kinase: Mmol_0863.
- ITP => IMP. ITP + H2O <=> IMP + Diphosphate (R00720, EC 3.6.1.66). Catalysed by XTP/dITP diphosphohydrolase: Mmol_0173.
- ADP-ribose => D-Ribose 5-phosphate. ADP-ribose + H2O <=> AMP + D-Ribose 5-phosphate (R01054, EC 3.6.1.13, 3.6.1.-). Catalysed by ADP-ribose diphosphatase: Mmol_1591.
- alpha-D-Ribose 1-phosphate <=> D-Ribose 5-phosphate (R01057, EC 5.4.2.2). Catalysed by phosphoglucomutase: Mmol_1563.
- XTP => Xanthosine 5'-phosphate. XTP + H2O <=> Xanthosine 5'-phosphate + Diphosphate (R02720, EC 3.6.1.66). Catalysed by XTP/dITP diphosphohydrolase: Mmol_0173.
- dIDP <=> dITP. ATP + dIDP <=> ADP + dITP (R03530, EC 2.7.4.6). Catalysed by nucleoside-diphosphate kinase: Mmol_0863.
- dITP => 2'-Deoxyinosine 5'-phosphate. dITP + H2O <=> 2'-Deoxyinosine 5'-phosphate + Diphosphate (R03531, EC 3.6.1.66). Catalysed by XTP/dITP diphosphohydrolase: Mmol_0173.
- 3'-AMP => Adenosine. 3'-AMP + H2O <=> Adenosine + Orthophosphate (R01562, EC 3.1.3.6). Catalysed by 5'/3'-nucleotidase: Mmol_0739.
- Guanosine 3'-phosphate => Guanosine. Guanosine 3'-phosphate + H2O <=> Guanosine + Orthophosphate (R02148, EC 3.1.3.6). Catalysed by 5'/3'-nucleotidase: Mmol_0739.
- Sulfate => Adenylyl sulfate. ATP + Sulfate <=> Diphosphate + Adenylyl sulfate (R00529, EC 2.7.7.4). Catalysed by sulfate adenylyltransferase subunit 1: Mmol_1002; sulfate adenylyltransferase subunit 2: Mmol_1003.

Modules complete in this genome
- De novo purine biosynthesis, PRPP + glutamine => IMP (M00048)
- Adenine ribonucleotide biosynthesis, IMP => ADP,ATP (M00049)
- Guanine ribonucleotide biosynthesis, IMP => GDP,GTP (M00050)
- Deoxyribonucleotide biosynthesis, ADP/GDP/CDP/UDP => dATP/dGTP/dCTP/dUTP (M00053)
- PRPP biosynthesis, ribose-5P => PRPP (M00005)
